Organism: Trochodendron aralioides
Source: MapMan bin assignment (PLAZA 5.0)

Genes assigned to this bin (1):
- TAR626G1684

MapMan bin: Amino acid metabolism > biosynthesis > aspartate family > aspartate-derived amino acids > isoleucine > threonine reactive imine intermediate deaminase (RidA)
Identifier: 4.1.2.2.8.1
Parent bin: Amino acid metabolism > biosynthesis > aspartate family > aspartate-derived amino acids > isoleucine
